# Glutathione metabolism - Methylobacterium currus
KEGG pathway mee00480
Organism: Methylobacterium currus (Prokaryotes > Bacteria > Alphaproteobacteria > Methylobacterium)
The steps and any description are KEGG's general ones. This genome's genes are matched to them by orthology.
Class: Metabolism > Metabolism of other amino acids

[Glutathione biosynthesis, glutamate => glutathione (module M00118, complete in this genome)]
(1) L-Glutamate => gamma-L-Glutamyl-L-cysteine. ATP + L-Glutamate + L-Cysteine <=> ADP + Orthophosphate + gamma-L-Glutamyl-L-cysteine (R00894, EC 6.3.2.2). Catalysed by glutamate---cysteine ligase: DA075_02590; glutamate---cysteine ligase / carboxylate-amine ligase: DA075_04805, DA075_07195.
(2) gamma-L-Glutamyl-L-cysteine => Glutathione. ATP + gamma-L-Glutamyl-L-cysteine + Glycine <=> ADP + Orthophosphate + Glutathione (R00497, EC 6.3.2.3). Catalysed by glutathione synthase: DA075_00840.

[Further reactions]
- 5-Oxoproline => L-Glutamate. ATP + 5-Oxoproline + 2 H2O <=> ADP + Orthophosphate + L-Glutamate (R00251, EC 3.5.2.9). Catalysed by 5-oxoprolinase (ATP-hydrolysing) subunit A: DA075_00475; 5-oxoprolinase (ATP-hydrolysing) subunit C: DA075_00465.
- NADPH + Glutathione disulfide => NADP+ + Glutathione. 2 Glutathione + NADP+ <=> Glutathione disulfide + NADPH + H+ (R00115, EC 1.8.1.7). Catalysed by glutathione reductase (NADPH): gor (DA075_21625), DA075_33935, DA075_35145.
- Glutathione => Glutathione disulfide. Hydrogen peroxide + 2 Glutathione <=> Glutathione disulfide + 2 H2O (R00274, EC 1.11.1.9). Catalysed by glutathione peroxidase: DA075_01240, DA075_27080.
- Glutathione => Cys-Gly + L-Glutamate. Glutathione + H2O <=> Cys-Gly + L-Glutamate (R00494, EC 3.4.19.13). Catalysed by gamma-glutamyltranspeptidase / glutathione hydrolase: ggt (DA075_06880), DA075_13770, DA075_15955, DA075_31190.
- Cys-Gly => Glycine + L-Cysteine. Cys-Gly + H2O <=> L-Cysteine + Glycine (R00899, EC 3.4.11.1, 3.4.11.2). Catalysed by leucyl aminopeptidase: DA075_24110, DA075_32080; aminopeptidase N: DA075_02975.
- Glutathione + L-Amino acid => (5-L-Glutamyl)-L-amino acid + Cys-Gly. Glutathione + L-Amino acid <=> Cys-Gly + (5-L-Glutamyl)-L-amino acid (R01262, EC 2.3.2.2). Catalysed by gamma-glutamyltranspeptidase / glutathione hydrolase: ggt, DA075_13770, DA075_15955, DA075_31190.
- RX + Glutathione => R-S-Glutathione. RX + Glutathione <=> Halide + R-S-Glutathione (R03522, EC 2.5.1.18). Catalysed by glutathione S-transferase: DA075_03160, DA075_04200, DA075_05795, DA075_08760, DA075_09280, DA075_15905, DA075_17590, DA075_20610, DA075_28700, DA075_32165, DA075_32210, DA075_33640.
- R-S-Glutathione => R-S-Cysteinylglycine + L-Glutamate. R-S-Glutathione + H2O <=> R-S-Cysteinylglycine + L-Glutamate (R03916, EC 2.3.2.2). Catalysed by gamma-glutamyltranspeptidase / glutathione hydrolase: ggt, DA075_13770, DA075_15955, DA075_31190.
- R-S-Cysteinylglycine => S-Substituted L-cysteine + Glycine. R-S-Cysteinylglycine + H2O <=> S-Substituted L-cysteine + Glycine (R04951, EC 3.4.11.1, 3.4.11.2). Catalysed by leucyl aminopeptidase: DA075_24110, DA075_32080; aminopeptidase N: DA075_02975.
- Glutathione <=> Cys-Gly + 5-Oxoproline (R11861, EC 4.3.2.7). Catalysed by glutathione-specific gamma-glutamylcyclotransferase: DA075_06470, DA075_11055.
- Glutathione => Glutathione disulfide. 2 Glutathione + ROOH <=> Glutathione disulfide + H2O + ROH (R12578, EC 1.11.1.27). Catalysed by glutaredoxin/glutathione-dependent peroxiredoxin: DA075_26440.
- NADP+ => NADPH. Isocitrate + NADP+ <=> 2-Oxoglutarate + CO2 + NADPH + H+ (R00267, EC 1.1.1.42). Catalysed by isocitrate dehydrogenase: DA075_01655.
- NADP+ => NADPH. 6-Phospho-D-gluconate + NADP+ <=> D-Ribulose 5-phosphate + CO2 + NADPH + H+ (R01528, EC 1.1.1.44). Catalysed by 6-phosphogluconate dehydrogenase: gnd (DA075_05180).
- NADP+ => NADPH. beta-D-Glucose 6-phosphate + NADP+ <=> D-Glucono-1,5-lactone 6-phosphate + NADPH + H+ (R02736, EC 1.1.1.363, 1.1.1.49). Catalysed by glucose-6-phosphate 1-dehydrogenase: DA075_05175, zwf (DA075_19580), DA075_26890.
- L-Ornithine => Putrescine. L-Ornithine <=> Putrescine + CO2 (R00670, EC 4.1.1.17). Catalysed by ornithine decarboxylase: DA075_02730, DA075_29050.

[Compounds on the reference map, across all species]
NADPH; NADP+; Acetyl-CoA; L-Glutamate; Glycine; Glutathione; Ascorbate; L-Ornithine; L-Cysteine; Glutathione disulfide; Putrescine; L-Amino acid; Spermidine; gamma-L-Glutamyl-L-cysteine; Spermine; RX; Cys-Gly; Cadaverine; 5-Oxoproline; Trypanothione; R-S-Glutathione; Trypanothione disulfide; Bis-gamma-glutamylcystine; (5-L-Glutamyl)-L-amino acid; Dehydroascorbate; S-Substituted L-cysteine; S-Substituted N-acetyl-L-cysteine; R-S-Cysteinylglycine; Glutathionylspermidine; Glutathionylspermine; Bis(glutathionyl)spermine; Bis(glutathionyl)spermine disulfide; Aminopropylcadaverine; Glutathionylaminopropylcadaverine; Homotrypanothione; Homotrypanothione disulfide; Tryparedoxin; Tryparedoxin disulfide

[Modules complete in this genome]
- Glutathione biosynthesis, glutamate => glutathione (M00118)

[Related pathways]
- Arginine biosynthesis; Alanine, aspartate and glutamate metabolism; Cysteine and methionine metabolism; Taurine and hypotaurine metabolism; Cyanoamino acid metabolism
